Organism: Tolypocladium ophioglossoides CBS 100239. Proteins placed by automatic annotation (unreviewed entries).

Sub-pathway: S-adenosyl-L-methionine from L-methionine
Step 1 of 1: methionine adenosyltransferase (EC 2.5.1.6). Genes: TOPH_00204 (A0A0L0NMI8)
  L-methionine + ATP + H2O = S-adenosyl-L-methionine + phosphate + diphosphate [RHEA:21080]

Not placed at a step:
Other members. Genes: TOPH_01614 (A0A0L0NIV7)

Pathway: S-adenosyl-L-methionine biosynthesis (amino-acid biosynthesis) in Tolypocladium ophioglossoides CBS 100239.
